Entner-Doudoroff pathway in Paraburkholderia xenovorans LB400

Genome GCF_000013645.1 (Betaproteobacteria); 1 of 1 orthologous groups present.

- Eda, 2-keto-3-deoxy-6-phosphogluconate aldolase (COG0800; EC 4.1.2.14): BXE_RS18935 (WP_007180407.1, 213 aa), BXE_RS19145 (WP_011489867.1, 226 aa)
